Urate degradation in Mollisia scopiformis

Class: Purine metabolism. Proteins placed by automatic annotation (unreviewed entries).

Sub-pathway: (S)-allantoin from urate
Step 1 of 3: factor independent urate hydroxylase (EC 1.7.3.3). Genes: LY89DRAFT_688903 (A0A194WVW3)
  urate + O2 + H2O = 5-hydroxyisourate + H2O2 [RHEA:21368]
